L-leucine biosynthesis in Vibrio sinaloensis DSM 21326

Class: Amino-acid biosynthesis. Proteins placed by automatic annotation (unreviewed entries).

Sub-pathway: L-leucine from 3-methyl-2-oxobutanoate
Step 1 of 4: 2-isopropylmalate synthase (EC 2.3.3.13). Genes: leuA (VISI1226_03019, E8M251)
  3-methyl-2-oxobutanoate + acetyl-CoA + H2O = (2S)-2-isopropylmalate + CoA + H(+) [RHEA:21524]
Step 2 of 4: 3-isopropylmalate dehydratase (EC 4.2.1.33). Genes: leuD (VISI1226_03004, E8M248), leuC (VISI1226_03009, E8M249)
  (2R,3S)-3-isopropylmalate = (2S)-2-isopropylmalate [RHEA:32287]
Step 3 of 4: 3-isopropylmalate dehydrogenase (EC 1.1.1.85). Genes: leuB (VISI1226_03014, E8M250)
  (2R,3S)-3-isopropylmalate + NAD(+) = 4-methyl-2-oxopentanoate + CO2 + NADH [RHEA:32271]
Step 4 of 4: branched-chain-amino-acid transaminase (EC 2.6.1.42). Genes: ilvE (VISI1226_17120, E8M4S9)
  L-isoleucine + 2-oxoglutarate = (S)-3-methyl-2-oxopentanoate + L-glutamate [RHEA:24801]
  L-leucine + 2-oxoglutarate = 4-methyl-2-oxopentanoate + L-glutamate [RHEA:18321]
  L-valine + 2-oxoglutarate = 3-methyl-2-oxobutanoate + L-glutamate [RHEA:24813]
